MapMan bin: RNA processing > organelle machinery > ribonuclease activities > endoribonuclease (RNC3/4)
Species: Lolium perenne
Database: MapMan bin assignment (PLAZA 5.0)
Identifier: 16.11.1.8
Parent bin: RNA processing > organelle machinery > ribonuclease activities

Genes assigned to this bin (1):
- V3.Lp_chr3_0G8174
